EMBL GEMs Novosphingobium naphthalenivorans NBRC 102051: Transport, extracellular
Organism: Novosphingobium naphthalenivorans NBRC 102051
34 reactions and 13 genes.
The model file names no subsystems; reactions are grouped by the subsystem or pathway that their identifiers have in BiGG, VMH, KEGG or MetaCyc, so a group may be only a fragment of its pathway.

reaction | equation | compartment | EC | gene rule | PMID
Acetaldehyde reversible transport | Acetaldehyde [extracellular space] <=> Acetaldehyde [cytosol] | several | - | none (spontaneous) | -
2 oxoglutarate reversible transport via symport | 2-Oxoglutarate [extracellular space] + H+ [extracellular space] <=> 2-Oxoglutarate [cytosol] + H+ [cytosol] | several | - | WP_067734321.1 | -
L arganine reversible transport via proton symport | L-Arginine [extracellular space] + H+ [extracellular space] => L-Arginine [cytosol] + H+ [cytosol] | several | - | WP_067734177.1 | -
ARGtiDF | L-Arginine [extracellular space] <=> L-Arginine [cytosol] | several | - | WP_067734177.1 | -
Aspartate transport via proton symport (2 H) | L-Aspartate [extracellular space] + 2 H+ [extracellular space] => L-Aspartate [cytosol] + 2 H+ [cytosol] | several | - | WP_067735209.1 | -
Benzoate transport (diffusion) | Benzoate [extracellular space] <=> Benzoate [cytosol] | several | - | none (spontaneous) | -
CO2 transporter via diffusion | CO2 [extracellular space] <=> CO2 [cytosol] | several | - | none (spontaneous) | -
Deoxyadenosine transport in via proton symport | Deoxyadenosine [extracellular space] + H+ [extracellular space] => Deoxyadenosine [cytosol] + H+ [cytosol] | several | - | WP_067734313.1 | -
Deoxycytidine transport in via proton symport | Deoxycytidine [extracellular space] + H+ [extracellular space] => Deoxycytidine [cytosol] + H+ [cytosol] | several | - | WP_067734313.1 | -
Deoxyuridine transport in via proton symport | Deoxyuridine [extracellular space] + H+ [extracellular space] => Deoxyuridine [cytosol] + H+ [cytosol] | several | - | WP_067734313.1 | -
Fumarate transport via proton symport (2 H) | Fumarate [extracellular space] + 2 H+ [extracellular space] => Fumarate [cytosol] + 2 H+ [cytosol] | several | - | WP_067735209.1 | -
D-glucose transport in via proton symport | D-Glucose [extracellular space] + H+ [extracellular space] => D-Glucose [cytosol] + H+ [cytosol] | several | - | WP_067737103.1 | -
Glycolate transport via proton symport, reversible | Glycolate [extracellular space] + H+ [extracellular space] <=> Glycolate [cytosol] + H+ [cytosol] | several | - | - | -
H2O transport via diffusion | H2O [extracellular space] <=> H2O [cytosol] | several | - | WP_067731875.1 (can also be spontaneous) | -
H2St | Hydrogen sulfide [extracellular space] <=> Hydrogen sulfide [cytosol] | several | - | none (spontaneous) | -
Potassium reversible transport  via proton symport | H+ [extracellular space] + Potassium [extracellular space] => H+ [cytosol] + Potassium [cytosol] | several | - | WP_067733763.1 | -
Lactose transport via proton symport | H+ [extracellular space] + Lactose [extracellular space] <=> H+ [cytosol] + Lactose [cytosol] | several | - | - | -
LYStiDF | L-Lysine [extracellular space] <=> L-Lysine [cytosol] | several | - | WP_067734177.1 | -
Malate transport via proton symport (2 H) | 2 H+ [extracellular space] + L-Malate [extracellular space] => 2 H+ [cytosol] + L-Malate [cytosol] | several | - | WP_067735209.1 | -
Melibiose transport in via symport | H+ [extracellular space] + Melibiose [extracellular space] => H+ [cytosol] + Melibiose [cytosol] | several | - | - | -
Ammonia reversible transport | Ammonium [extracellular space] <=> Ammonium [cytosol] | several | - | WP_067732084.1 (can also be spontaneous) | -
NMN permease | NMN [extracellular space] => NMN [cytosol] | several | - | WP_067736951.1 | -
NO transport (diffusion) | Nitric oxide [extracellular space] <=> Nitric oxide [cytosol] | several | - | - | -
O2 transport  diffusion | O2 [extracellular space] <=> O2 [cytosol] | several | - | none (spontaneous) | -
Ornithine transport via diffusion | Ornithine [extracellular space] <=> Ornithine [cytosol] | several | - | WP_067734177.1 | -
Phosphate reversible transport via symport | H+ [extracellular space] + Phosphate [extracellular space] <=> H+ [cytosol] + Phosphate [cytosol] | several | - | WP_067732458.1 | -
Pantothenate reversible transport via proton symport | H+ [extracellular space] + (R)-Pantothenate [extracellular space] <=> H+ [cytosol] + (R)-Pantothenate [cytosol] | several | - | - | -
L proline reversible transport via proton symport | H+ [extracellular space] + L-Proline [extracellular space] <=> H+ [cytosol] + L-Proline [cytosol] | several | - | WP_067731840.1 | -
Pyridoxine transport via diffusion | Pyridoxine [extracellular space] <=> Pyridoxine [cytosol] | several | - | - | -
SO4t4 2 | 2 Sodium [extracellular space] + Sulfate [extracellular space] => 2 Sodium [cytosol] + Sulfate [cytosol] | several | - | WP_067736142.1 | -
Spermidine transport out via proton antiport | Spermidine [cytosol] + H+ [extracellular space] => H+ [cytosol] + Spermidine [extracellular space] | several | - | - | -
Succinate transport via proton symport (2 H) | 2 H+ [extracellular space] + Succinate [extracellular space] => 2 H+ [cytosol] + Succinate [cytosol] | several | - | WP_067735209.1 | -
Succinate transport via proton symport | H+ [extracellular space] + Succinate [extracellular space] <=> H+ [cytosol] + Succinate [cytosol] | several | - | WP_067732453.1 | -
Uridine transport in via proton symport | H+ [extracellular space] + Uridine [extracellular space] => H+ [cytosol] + Uridine [cytosol] | several | - | WP_067734313.1 | -

Genes: WP_067734321.1, WP_067734177.1, WP_067735209.1, WP_067734313.1, WP_067737103.1, WP_067731875.1, WP_067733763.1, WP_067732084.1, WP_067736951.1, WP_067732458.1, WP_067731840.1, WP_067736142.1, WP_067732453.1